# Shigella sonnei 19.0822.3296

Carbohydrate-active enzymes of this genome, by CAZy family (locus or protein name [GenBank protein]).
Taxonomy ID: 624
Lineage: cellular organisms; Bacteria; Pseudomonadati; Pseudomonadota; Gammaproteobacteria; Enterobacterales; Enterobacteriaceae; Shigella
Glycoside Hydrolases (GH) in 38 proteins; GlycosylTransferases (GT) in 34 proteins; Carbohydrate Esterases (CE) in 3 proteins; Carbohydrate-Binding Modules (CBM) in 8 proteins

GH1 (4): G6O66_20255 (fragment) [QJY30709.1]; G6O66_01745 [QJY27017.1]; G6O66_00730 [QJY26847.1]; G6O66_08440 [QJY28038.1]
GH2 (2): G6O66_15345 [QJY29153.1]; G6O66_08750 (UidA) [QJY28090.1]
GH3 (2): G6O66_11025 (NagZ) [QJY28452.1]; G6O66_05315 (BglX) [QJY27591.1]
GH4 (2): G6O66_09375 [QJY28194.1]; G6O66_18230 (MelA) [QJY29607.1]
GH8 (1): G6O66_20570 (BcsZ) [QJY29970.1]
GH13 (2): G6O66_06415 (AmyA) [QJY27750.1]; G6O66_17560 (TreC) [QJY29502.1]
GH23 (4): G6O66_16920 (SltY) [QJY29405.1]; G6O66_10695 (EmtA) [QJY28398.1]; G6O66_23875 (MltC) [QJY30506.1]; G6O66_02900 (MltF) [QJY27192.1]
GH23+CBM50+CBM50 (1): G6O66_15720 (MltD) [QJY29212.1]
GH24 (3): G6O66_13100 [QJY28795.1]; G6O66_02135 [QJY27076.1]; G6O66_03995 [QJY27374.1]
GH25 (1): G6O66_05520 [QJY27617.1]
GH31 (1): G6O66_12725 [QJY28730.1]
GH32 (1): G6O66_03875 [QJY27359.1]
GH37 (1): G6O66_22155 (TreF) [QJY30220.1]
GH63 (1): G6O66_00350 (YgjK) [QJY26786.1]
GH65 (1): G6O66_07340 (YcjT) [QJY27888.1]
GH73 (1): G6O66_11150 (FlgJ) [QJY28475.1]
GH77 (1): G6O66_22255 (MalQ) [QJY30232.1]
GH102 (1): G6O66_01175 (MltA) [QJY26919.1]
GH103 (1): G6O66_01820 (MltB) [QJY27030.1]
GH186 (2): G6O66_11345 (MdoG) [QJY30640.1]; G6O66_07865 [QJY27966.1]
GHnc (2): G6O66_24630 [QJY30827.1]; G6O66_11075 (YceG) [QJY28460.1]
GT2 (7): G6O66_05750 (WcaE) [QJY27655.1]; G6O66_11340 (MdoH) [QJY28506.1]; G6O66_04645 (ArnC) [QJY27485.1]; G6O66_21010 [QJY30045.1]; G6O66_20975 [QJY30038.1]; G6O66_20580 (BcsA) [QJY29972.1]; G6O66_05730 (WcaA) [QJY27651.1]
GT4 (2): G6O66_21040 [QJY30051.1]; G6O66_05775 (WcaI) [QJY27660.1]
GT5 (1): G6O66_21610 (GlgA) [QJY30142.1]
GT8 (3): G6O66_21015 [QJY30046.1]; G6O66_21030 (WaaO) [QJY30049.1]; G6O66_21025 [QJY30048.1]
GT9 (3): G6O66_21000 (RfaC) [QJY30043.1]; G6O66_20995 (RfaF) [QJY30042.1]; G6O66_21045 (RfaQ) [QJY30052.1]
GT19 (1): G6O66_15875 (LpxB) [QJY29236.1]
GT20 (1): G6O66_10495 (OtsA) [QJY28367.1]
GT26 (1): G6O66_19970 (RffM) [QJY29880.1]
GT28 (1): G6O66_16365 (MurG) [QJY29319.1]
GT30 (1): G6O66_21050 (WaaA) [QJY30053.1]
GT35 (2): G6O66_21615 (GlgP) [QJY30143.1]; G6O66_22250 (MalP) [QJY30231.1]
GT51 (4): G6O66_22365 (MrcA) [QJY30250.1]; G6O66_23235 (MtgA) [QJY30400.1]; G6O66_03105 (PbpC) [QJY27226.1]; G6O66_16050 (MrcB) [QJY30669.1]
GT56 (1): G6O66_19980 (RffT) [QJY29882.1]
GT83 (1): G6O66_04630 (ArnT) [QJY27482.1]
GT119 (2): G6O66_13875 (MrdB) [QJY28913.1]; G6O66_16370 (FtsW) [QJY29320.1]
GT120 (1): G6O66_19975 (WzyE) [QJY29881.1]
GT121 (1): G6O66_21005 [QJY30044.1]
GTnc (1): G6O66_05740 (WcaC) [QJY27653.1]
CE8 (1): G6O66_13025 [QJY28784.1]
CE9 (1): G6O66_13680 (NagA) [QJY28882.1]
CE11 (1): G6O66_16335 (LpxC) [QJY29313.1]
CBM34+GH13 (1): G6O66_14940 (MalZ) [QJY29089.1]
CBM48+GH13 (2): G6O66_21600 (GlgX) [QJY30140.1]; G6O66_21595 (GlgB) [QJY30139.1]
CBM50 (4): G6O66_02005 (KbP) [QJY27060.1]; G6O66_00935 [QJY26883.1]; G6O66_10120 (MepM) [QJY28312.1]; G6O66_01585 (NlpD) [QJY26989.1]